Organism: Cucumis sativus L.
Source: MapMan bin assignment (PLAZA 5.0)

Component MCM2 (1):
CsaV3_3G032880

Component MCM3 (1):
CsaV3_6G051630

Component MCM4 (1):
CsaV3_7G000210

Component MCM5 (1):
CsaV3_2G003500

Component MCM6 (1):
CsaV3_6G053180

Component MCM7 (1):
CsaV3_7G029940

Associated component ETG1 (1):
CsaV3_6G002240

Associated component BICE1 (1):
CsaV3_1G039230

MapMan bin: Cell cycle organisation > DNA replication > preinitiation > MCM replicative DNA helicase complex
Identifier: 13.2.1.2
Parent bin: Cell cycle organisation > DNA replication > preinitiation
Child terms with annotated genes: Cell cycle organisation > DNA replication > preinitiation > MCM replicative DNA helicase complex > component MCM2 (1); Cell cycle organisation > DNA replication > preinitiation > MCM replicative DNA helicase complex > component MCM3 (1); Cell cycle organisation > DNA replication > preinitiation > MCM replicative DNA helicase complex > component MCM4 (1); Cell cycle organisation > DNA replication > preinitiation > MCM replicative DNA helicase complex > component MCM5 (1); Cell cycle organisation > DNA replication > preinitiation > MCM replicative DNA helicase complex > component MCM6 (1); Cell cycle organisation > DNA replication > preinitiation > MCM replicative DNA helicase complex > component MCM7 (1); Cell cycle organisation > DNA replication > preinitiation > MCM replicative DNA helicase complex > associated component ETG1 (1); Cell cycle organisation > DNA replication > preinitiation > MCM replicative DNA helicase complex > associated component BICE1 (1)
